Hexose metabolism in Pseudomonas savastanoi pv. phaseolicola 1448A

Class: Carbohydrate metabolism. Proteins placed by automatic annotation (unreviewed entries).

Member: aldose 1-epimerase (EC 5.1.3.3). Genes: galM (PSPPH_2504, Q48IT0)
  alpha-D-glucose = beta-D-glucose [RHEA:10264]
